A KEGG organism pathway
Organism: Bufo gargarizans (Asiatic toad) (Eukaryotes > Animals > Amphibians > Anura)
Projected from a reference pathway through KEGG orthologs, so not all of it need apply to this organism.

## Reaction sequence 1 (genes listed for only part of it)
1) 5-Phospho-alpha-D-ribose 1-diphosphate + L-Glutamine => 5-Phosphoribosylamine. 5-Phosphoribosylamine + Diphosphate + L-Glutamate <=> L-Glutamine + 5-Phospho-alpha-D-ribose 1-diphosphate + H2O (R01072, EC 2.4.2.14). Catalysed by amidophosphoribosyltransferase: PPAT (122939352).
2) 5-Phosphoribosylamine => 5'-Phosphoribosylglycinamide. ATP + 5-Phosphoribosylamine + Glycine <=> ADP + Orthophosphate + 5'-Phosphoribosylglycinamide (R04144, EC 6.3.4.13). Catalysed by phosphoribosylamine--glycine ligase / phosphoribosylglycinamide formyltransferase / phosphoribosylformylglycinamidine cyclo-ligase: 122928736, 122930815, 122931865.
3) 5'-Phosphoribosylglycinamide => 5'-Phosphoribosyl-N-formylglycinamide. 10-Formyltetrahydrofolate + 5'-Phosphoribosylglycinamide <=> Tetrahydrofolate + 5'-Phosphoribosyl-N-formylglycinamide (R04325, EC 2.1.2.2). Catalysed by phosphoribosylamine--glycine ligase / phosphoribosylglycinamide formyltransferase / phosphoribosylformylglycinamidine cyclo-ligase: 122928736, 122930815, 122931865.
4) 5'-Phosphoribosyl-N-formylglycinamide => 2-(Formamido)-N1-(5'-phosphoribosyl)acetamidine. ATP + 5'-Phosphoribosyl-N-formylglycinamide + L-Glutamine + H2O <=> ADP + Orthophosphate + 2-(Formamido)-N1-(5'-phosphoribosyl)acetamidine + L-Glutamate (R04463, EC 6.3.5.3). Catalysed by phosphoribosylformylglycinamidine synthase: PFAS (122944739).
5) 2-(Formamido)-N1-(5'-phosphoribosyl)acetamidine => Aminoimidazole ribotide. ATP + 2-(Formamido)-N1-(5'-phosphoribosyl)acetamidine <=> ADP + Orthophosphate + Aminoimidazole ribotide (R04208, EC 6.3.3.1). Catalysed by phosphoribosylamine--glycine ligase / phosphoribosylglycinamide formyltransferase / phosphoribosylformylglycinamidine cyclo-ligase: 122928736, 122930815, 122931865.
6) Aminoimidazole ribotide => 5-Carboxyamino-1-(5-phospho-D-ribosyl)imidazole. Reaction R07404. No gene is listed for this step.
7) 5-Carboxyamino-1-(5-phospho-D-ribosyl)imidazole <=> 1-(5-Phospho-D-ribosyl)-5-amino-4-imidazolecarboxylate. Reaction R07405. No gene is listed for this step.
Alternative to steps 6-7: Aminoimidazole ribotide <=> 1-(5-Phospho-D-ribosyl)-5-amino-4-imidazolecarboxylate. 1-(5-Phospho-D-ribosyl)-5-amino-4-imidazolecarboxylate <=> Aminoimidazole ribotide + CO2 (R04209, EC 4.1.1.21). Catalysed by phosphoribosylaminoimidazole carboxylase / phosphoribosylaminoimidazole-succinocarboxamide synthase: 122939229, 122941977.
8) 1-(5-Phospho-D-ribosyl)-5-amino-4-imidazolecarboxylate <=> 1-(5'-Phosphoribosyl)-5-amino-4-(N-succinocarboxamide)-imidazole. ATP + 1-(5-Phospho-D-ribosyl)-5-amino-4-imidazolecarboxylate + L-Aspartate <=> ADP + Orthophosphate + 1-(5'-Phosphoribosyl)-5-amino-4-(N-succinocarboxamide)-imidazole (R04591, EC 6.3.2.6). Catalysed by phosphoribosylaminoimidazole carboxylase / phosphoribosylaminoimidazole-succinocarboxamide synthase: 122939229, 122941977.
9) 1-(5'-Phosphoribosyl)-5-amino-4-(N-succinocarboxamide)-imidazole <=> 1-(5'-Phosphoribosyl)-5-amino-4-imidazolecarboxamide. 1-(5'-Phosphoribosyl)-5-amino-4-(N-succinocarboxamide)-imidazole <=> Fumarate + 1-(5'-Phosphoribosyl)-5-amino-4-imidazolecarboxamide (R04559, EC 4.3.2.2). Catalysed by adenylosuccinate lyase: ADSL (122943270).
10) 1-(5'-Phosphoribosyl)-5-amino-4-imidazolecarboxamide => 1-(5'-Phosphoribosyl)-5-formamido-4-imidazolecarboxamide. 10-Formyltetrahydrofolate + 1-(5'-Phosphoribosyl)-5-amino-4-imidazolecarboxamide <=> Tetrahydrofolate + 1-(5'-Phosphoribosyl)-5-formamido-4-imidazolecarboxamide (R04560, EC 2.1.2.3). Catalysed by phosphoribosylaminoimidazolecarboxamide formyltransferase / IMP cyclohydrolase: ATIC (122945636).
11) 1-(5'-Phosphoribosyl)-5-formamido-4-imidazolecarboxamide <=> IMP. IMP + H2O <=> 1-(5'-Phosphoribosyl)-5-formamido-4-imidazolecarboxamide (R01127, EC 3.5.4.10). Catalysed by phosphoribosylaminoimidazolecarboxamide formyltransferase / IMP cyclohydrolase: ATIC.

## Reaction sequence 2
1) AMP => IMP. AMP + H2O <=> IMP + Ammonia (R00181, EC 3.5.4.6). Catalysed by AMP deaminase: AMPD3 (122921072), AMPD2 (122933357), AMPD1 (122933472).
2) IMP => Inosine. IMP + H2O <=> Inosine + Orthophosphate (R01126, EC 3.1.3.5). Catalysed by 5'-nucleotidase: NT5DC4 (122927372), NT5C1A (122932202), 122935737, NT5C2 (122940979), NT5M (122944455); 5'-nucleotidase: NT5E (122934137).
3) From the substrate of step 1: AMP => Adenosine. AMP + H2O <=> Adenosine + Orthophosphate (R00183, EC 3.1.3.5). Catalysed by 5'-nucleotidase: NT5DC4, NT5C1A, 122935737, NT5C2, NT5M; 5'-nucleotidase: NT5E.
4) Adenosine => Inosine. Adenosine + H2O <=> Inosine + Ammonia (R01560, EC 3.5.4.4). Catalysed by adenosine deaminase: ADA (122940606); purine-nucleoside/S-methyl-5'-thioadenosine phosphorylase / adenosine deaminase: LACC1 (122931928); adenosine deaminase CECR1: ADA2 (122928483).
5) Inosine <=> Hypoxanthine. Inosine + Orthophosphate <=> Hypoxanthine + alpha-D-Ribose 1-phosphate (R01863, EC 2.4.2.1). Catalysed by purine-nucleoside phosphorylase: PNP (122924027), 122942346; purine-nucleoside/S-methyl-5'-thioadenosine phosphorylase / adenosine deaminase: LACC1.
6) Hypoxanthine => Xanthine. Hypoxanthine + NAD+ + H2O <=> Xanthine + NADH + H+ (R01768, EC 1.17.1.4). Catalysed by xanthine dehydrogenase/oxidase: XDH (122936166). Alternatively: Hypoxanthine + Oxygen + H2O <=> Xanthine + Hydrogen peroxide (R01769, EC 1.17.3.2). Catalysed by xanthine dehydrogenase/oxidase: XDH.
7) Xanthine => Urate. Xanthine + NAD+ + H2O <=> Urate + NADH + H+ (R02103, EC 1.17.1.4). Catalysed by xanthine dehydrogenase/oxidase: XDH. Alternatively: Xanthine + H2O + Oxygen <=> Urate + Hydrogen peroxide (R02107, EC 1.17.3.2). Catalysed by xanthine dehydrogenase/oxidase: XDH.

## Reaction sequence 3
1) IMP => N6-(1,2-Dicarboxyethyl)-AMP. GTP + IMP + L-Aspartate <=> GDP + Orthophosphate + N6-(1,2-Dicarboxyethyl)-AMP (R01135, EC 6.3.4.4). Catalysed by adenylosuccinate synthase: ADSS1 (122921939), ADSS2 (122934408).
2) N6-(1,2-Dicarboxyethyl)-AMP => AMP. N6-(1,2-Dicarboxyethyl)-AMP <=> Fumarate + AMP (R01083, EC 4.3.2.2). Catalysed by adenylosuccinate lyase: ADSL.
3) AMP <=> ADP. ATP + AMP <=> 2 ADP (R00127, EC 2.7.4.3). Catalysed by adenylate kinase: AK1 (122919368), AK8 (122919391), AK7 (122921853), AK2 (122932590), AK4 (122943019), AK5 (122943064); adenylate kinase: AK6 (122935804); adenylate/nucleoside-diphosphate kinase: AK9 (122935006). Alternatively: Nucleoside triphosphate + AMP <=> NDP + ADP (R00333, EC 2.7.4.10). Catalysed by nucleoside-triphosphate--adenylate kinase: AK3 (122932463).
4) ADP <=> ATP. ATP + NDP <=> ADP + Nucleoside triphosphate (R00331, EC 2.7.4.6). Catalysed by nucleoside-diphosphate kinase: NME6 (122929739), NME7 (122930300), NME3 (122944917), NME4 (122945183), 122945674; adenylate/nucleoside-diphosphate kinase: AK9.

## Reaction sequence 4
1) GMP => Guanosine. GMP + H2O <=> Guanosine + Orthophosphate (R01227, EC 3.1.3.5). Catalysed by 5'-nucleotidase: NT5DC4, NT5C1A, 122935737, NT5C2, NT5M; 5'-nucleotidase: NT5E.
2) Guanosine <=> Guanine. Guanosine + Orthophosphate <=> Guanine + alpha-D-Ribose 1-phosphate (R02147, EC 2.4.2.1). Catalysed by purine-nucleoside phosphorylase: PNP, 122942346; purine-nucleoside/S-methyl-5'-thioadenosine phosphorylase / adenosine deaminase: LACC1.
3) Guanine => Xanthine. Guanine + H2O <=> Xanthine + Ammonia (R01676, EC 3.5.4.3). Catalysed by guanine deaminase: GDA (122922360).
4) Xanthine => Urate. Reaction R02103 (XDH), as in step 7 of reaction sequence 2. Alternatively: Reaction R02107 (XDH), as in step 7 of reaction sequence 2.

## Reaction sequence 5
1) ADP => dADP. dADP + Thioredoxin disulfide + H2O <=> Thioredoxin + ADP (R02017, EC 1.17.4.1). Catalysed by ribonucleoside-diphosphate reductase subunit M1: RRM1 (122945033); ribonucleoside-diphosphate reductase subunit M2: RRM2 (122934708), RRM2B (122937737), 122941736.
2) dADP <=> dATP. ATP + dADP <=> ADP + dATP (R01137, EC 2.7.4.6). Catalysed by nucleoside-diphosphate kinase: NME6, NME7, NME3, NME4, 122945674; adenylate/nucleoside-diphosphate kinase: AK9.
3) New starting compound: GDP => dGDP. dGDP + Thioredoxin disulfide + H2O <=> GDP + Thioredoxin (R02019, EC 1.17.4.1). Catalysed by ribonucleoside-diphosphate reductase subunit M1: RRM1; ribonucleoside-diphosphate reductase subunit M2: RRM2, RRM2B, 122941736.
4) dGDP <=> dGTP. ATP + dGDP <=> ADP + dGTP (R01857, EC 2.7.4.6). Catalysed by nucleoside-diphosphate kinase: NME6, NME7, NME3, NME4, 122945674; adenylate/nucleoside-diphosphate kinase: AK9.
5) New starting compound: CDP => dCDP. dCDP + Thioredoxin disulfide + H2O <=> Thioredoxin + CDP (R02024, EC 1.17.4.1). Catalysed by ribonucleoside-diphosphate reductase subunit M1: RRM1; ribonucleoside-diphosphate reductase subunit M2: RRM2, RRM2B, 122941736.
6) dCDP => dCTP. ATP + dCDP <=> ADP + dCTP (R02326, EC 2.7.4.6). Catalysed by nucleoside-diphosphate kinase: NME6, NME7, NME3, NME4, 122945674; adenylate/nucleoside-diphosphate kinase: AK9.
7) New starting compound: UDP => dUDP. dUDP + Thioredoxin disulfide + H2O <=> Thioredoxin + UDP (R02018, EC 1.17.4.1). Catalysed by ribonucleoside-diphosphate reductase subunit M1: RRM1; ribonucleoside-diphosphate reductase subunit M2: RRM2, RRM2B, 122941736.
8) dUDP => dUTP. ATP + dUDP <=> ADP + dUTP (R02331, EC 2.7.4.6). Catalysed by nucleoside-diphosphate kinase: NME6, NME7, NME3, NME4, 122945674; adenylate/nucleoside-diphosphate kinase: AK9.

## Reaction sequence 6 (genes listed for only part of it)
1) Xanthine => Urate. Reaction R02103 (XDH), as in step 7 of reaction sequence 2. Alternatively: Reaction R02107 (XDH), as in step 7 of reaction sequence 2.
2) Urate => 5-Hydroxyisourate. Urate + Oxygen + H2O <=> 5-Hydroxyisourate + Hydrogen peroxide (R02106, EC 1.7.3.3). Catalysed by urate oxidase: 122943160.
3) 5-Hydroxyisourate => 5-Hydroxy-2-oxo-4-ureido-2,5-dihydro-1H-imidazole-5-carboxylate. Reaction R06601. No gene is listed for this step.
4) 5-Hydroxy-2-oxo-4-ureido-2,5-dihydro-1H-imidazole-5-carboxylate => (S)-Allantoin. 5-Hydroxy-2-oxo-4-ureido-2,5-dihydro-1H-imidazole-5-carboxylate <=> (S)-Allantoin + CO2 (R06604, EC 4.1.1.97). Catalysed by 2-oxo-4-hydroxy-4-carboxy-5-ureidoimidazoline decarboxylase: URAD (122932927).
5) (S)-Allantoin <=> Allantoate. (S)-Allantoin + H2O <=> Allantoate (R02425, EC 3.5.2.5). Catalysed by allantoinase: 122934901.
6) Allantoate <=> Urea. Allantoate + H2O <=> (S)-Ureidoglycolate + Urea (R02422, EC 3.5.3.4). Catalysed by allantoicase: ALLC (122935835).

## Reaction sequence 7 (genes listed for only part of it)
1) IMP => Xanthosine 5'-phosphate. IMP + NAD+ + H2O <=> Xanthosine 5'-phosphate + NADH + H+ (R01130, EC 1.1.1.205). Catalysed by IMP dehydrogenase: IMPDH1 (122927764), IMPDH2 (122943449).
2) Xanthosine 5'-phosphate => GMP. ATP + Xanthosine 5'-phosphate + Ammonia <=> AMP + Diphosphate + GMP (R01230, EC 6.3.5.2). Catalysed by GMP synthase (glutamine-hydrolysing): GMPS (122933732). Alternatively: ATP + Xanthosine 5'-phosphate + L-Glutamine + H2O <=> AMP + Diphosphate + GMP + L-Glutamate (R01231, EC 6.3.5.2). Catalysed by GMP synthase (glutamine-hydrolysing): GMPS.
3) GMP <=> GDP. Reaction R00332. No gene is listed for this step.
4) GDP <=> GTP. ATP + GDP <=> ADP + GTP (R00330, EC 2.7.4.6). Catalysed by nucleoside-diphosphate kinase: NME6, NME7, NME3, NME4, 122945674; adenylate/nucleoside-diphosphate kinase: AK9.

## Further reactions
D-Ribose 5-phosphate => 5-Phospho-alpha-D-ribose 1-diphosphate. ATP + D-Ribose 5-phosphate <=> AMP + 5-Phospho-alpha-D-ribose 1-diphosphate (R01049, EC 2.7.6.1). Catalysed by ribose-phosphate pyrophosphokinase: PRPS2 (122931234), PRPS1 (122946321).
1-(5'-Phosphoribosyl)-5-amino-4-imidazolecarboxamide <=> 5-Amino-4-imidazolecarboxyamide. 1-(5'-Phosphoribosyl)-5-amino-4-imidazolecarboxamide + Diphosphate <=> 5-Amino-4-imidazolecarboxyamide + 5-Phospho-alpha-D-ribose 1-diphosphate (R04378, EC 2.4.2.7). Catalysed by adenine phosphoribosyltransferase: APRT (122920708).
Hypoxanthine => IMP. IMP + Diphosphate <=> Hypoxanthine + 5-Phospho-alpha-D-ribose 1-diphosphate (R01132, EC 2.4.2.8). Catalysed by hypoxanthine phosphoribosyltransferase: HPRT1 (122946107).
Adenine <=> Deoxyadenosine. Deoxyadenosine + Orthophosphate <=> Adenine + 2-Deoxy-D-ribose 1-phosphate (R02557, EC 2.4.2.1). Catalysed by purine-nucleoside phosphorylase: PNP, 122942346.
Deoxyadenosine => dAMP. ATP + Deoxyadenosine <=> ADP + dAMP (R02089, EC 2.7.1.76). Catalysed by deoxycitidine/deoxyadenosine/deoxyguanosine kinase: DCK (122926083), 122939815.
dAMP <=> dADP. ATP + dAMP <=> ADP + dADP (R01547, EC 2.7.4.3). Catalysed by adenylate kinase: AK1, AK8, AK7, AK2, AK4, AK5; adenylate kinase: AK6; adenylate/nucleoside-diphosphate kinase: AK9.
dAMP <=> Deoxyadenosine. dAMP + H2O <=> Deoxyadenosine + Orthophosphate (R02088, EC 3.1.3.5). Catalysed by 5'-nucleotidase: NT5DC4, NT5C1A, 122935737, NT5C2, NT5M; 5'-nucleotidase: NT5E.
Deoxyadenosine => Deoxyinosine. Deoxyadenosine + H2O <=> Deoxyinosine + Ammonia (R02556, EC 3.5.4.4). Catalysed by adenosine deaminase: ADA; adenosine deaminase CECR1: ADA2.
Deoxyinosine <=> Hypoxanthine. Deoxyinosine + Orthophosphate <=> Hypoxanthine + 2-Deoxy-D-ribose 1-phosphate (R02748, EC 2.4.2.1). Catalysed by purine-nucleoside phosphorylase: PNP, 122942346.
Adenine => 8-Hydroxyadenine. Adenine + NAD+ + H2O <=> 8-Hydroxyadenine + NADH + H+ (R12987, EC 1.17.1.4). Catalysed by xanthine dehydrogenase/oxidase: XDH.
8-Hydroxyadenine => 2,8-Dihydroxyadenine. 8-Hydroxyadenine + NAD+ + H2O <=> 2,8-Dihydroxyadenine + NADH + H+ (R12988, EC 1.17.1.4). Catalysed by xanthine dehydrogenase/oxidase: XDH.
8-Hydroxyadenine => 2,8-Dihydroxyadenine. 8-Hydroxyadenine + H2O + Oxygen <=> 2,8-Dihydroxyadenine + Hydrogen peroxide (R12990, EC 1.17.3.2). Catalysed by xanthine dehydrogenase/oxidase: XDH.
Adenine => 8-Hydroxyadenine. Adenine + H2O + Oxygen <=> 8-Hydroxyadenine + Hydrogen peroxide (R12989, EC 1.17.3.2). Catalysed by xanthine dehydrogenase/oxidase: XDH.
AMP <=> Adenine. AMP + Diphosphate <=> Adenine + 5-Phospho-alpha-D-ribose 1-diphosphate (R00190, EC 2.4.2.7). Catalysed by adenine phosphoribosyltransferase: APRT.
Adenosine <=> AMP. ATP + Adenosine <=> ADP + AMP (R00185, EC 2.7.1.20). Catalysed by adenosine kinase: ADK (122940638).
Adenosine <=> Adenine. Adenosine + Orthophosphate <=> Adenine + alpha-D-Ribose 1-phosphate (R01561, EC 2.4.2.1). Catalysed by purine-nucleoside phosphorylase: PNP, 122942346; purine-nucleoside/S-methyl-5'-thioadenosine phosphorylase / adenosine deaminase: LACC1.
Xanthine => Xanthosine 5'-phosphate. Xanthosine 5'-phosphate + Diphosphate <=> Xanthine + 5-Phospho-alpha-D-ribose 1-diphosphate (R02142, EC 2.4.2.8). Catalysed by hypoxanthine phosphoribosyltransferase: HPRT1.
Xanthosine 5'-phosphate => Xanthosine. Xanthosine 5'-phosphate + H2O <=> Xanthosine + Orthophosphate (R02719, EC 3.1.3.5). Catalysed by 5'-nucleotidase: NT5DC4, NT5C1A, 122935737, NT5C2, NT5M; 5'-nucleotidase: NT5E.
Xanthosine <=> Xanthine. Xanthosine + Orthophosphate <=> Xanthine + alpha-D-Ribose 1-phosphate (R02297, EC 2.4.2.1). Catalysed by purine-nucleoside phosphorylase: PNP, 122942346.
ADP => AMP. ADP + H2O <=> AMP + Orthophosphate (R00122, EC 3.6.1.5). Catalysed by apyrase: 122922116, ENTPD3 (122938712), ENTPD1 (122940173), ENTPD8 (122946420), 122946629.
P1,P4-Bis(5'-adenosyl)tetraphosphate => ATP. P1,P4-Bis(5'-adenosyl)tetraphosphate + H2O <=> ATP + AMP (R00184, EC 3.6.1.17). Catalysed by bis(5'-nucleosidyl)-tetraphosphatase: NUDT2 (122924819).
ATP => ADP. ATP + H2O <=> ADP + Orthophosphate (R00086, EC 3.6.1.15, 3.6.1.5, 3.6.1.-). Catalysed by adenosinetriphosphatase: ENTPD2 (122919518); apyrase: 122922116, ENTPD3, ENTPD1, ENTPD8, 122946629; nucleoside-triphosphatase: NTPCR (122934826).
ATP => AMP. ATP + H2O <=> AMP + Diphosphate (R00087, EC 3.6.1.9). Catalysed by ectonucleotide pyrophosphatase/phosphodiesterase family member 1/3: ENPP3 (122934190), ENPP1 (122935687).
ATP => 3',5'-Cyclic AMP. ATP <=> 3',5'-Cyclic AMP + Diphosphate (R00089, EC 4.6.1.1). Catalysed by adenylate cyclase 1: ADCY1 (122939040); adenylate cyclase 3: ADCY3 (122935174); adenylate cyclase 4: ADCY4 (122923965); adenylate cyclase 5: ADCY5 (122940041); adenylate cyclase 6: ADCY6 (122931129); adenylate cyclase 7: ADCY7 (122920478); adenylate cyclase 9: ADCY9 (122944479).
3',5'-Cyclic AMP => AMP. 3',5'-Cyclic AMP + H2O <=> AMP (R00191, EC 3.1.4.17, 3.1.4.53). Catalysed by cAMP-specific phosphodiesterase 4: PDE4D (122924761), PDE4A (122927187), PDE4B (122943585), PDE4C (122946240); cGMP-inhibited 3',5'-cyclic phosphodiesterase B: PDE3B (122920765); dual 3',5'-cyclic-AMP and -GMP phosphodiesterase 11: PDE11A (122945331); calcium/calmodulin-dependent 3',5'-cyclic nucleotide phosphodiesterase: PDE1B (122932857), PDE1C (122938427), PDE1A (122944733); cGMP-dependent 3',5'-cyclic phosphodiesterase: 122930589; high affinity cAMP-specific 3',5'-cyclic phosphodiesterase 7: PDE7B (122934537), PDE7A (122938786); high affinity cAMP-specific and IBMX-insensitive 3',5'-cyclic phosphodiesterase 8: PDE8B (122924728), PDE8A (122927603); cAMP and cAMP-inhibited cGMP 3',5'-cyclic phosphodiesterase 10: PDE10A (122936078); cGMP-inhibited 3',5'-cyclic phosphodiesterase A: PDE3A (122928544).
GMP => IMP. IMP + Ammonia + NADP+ <=> GMP + NADPH + H+ (R01134, EC 1.7.1.7). Catalysed by GMP reductase: GMPR2 (122922533), GMPR (122939095).
Guanine => GMP. GMP + Diphosphate <=> Guanine + 5-Phospho-alpha-D-ribose 1-diphosphate (R01229, EC 2.4.2.8). Catalysed by hypoxanthine phosphoribosyltransferase: HPRT1.
GDP => GMP. GDP + H2O <=> GMP + Orthophosphate (R00328, EC 3.6.1.5, 3.6.1.6). Catalysed by apyrase: 122922116, ENTPD3, ENTPD1, ENTPD8, 122946629; ectonucleoside triphosphate diphosphohydrolase 5/6: ENTPD5 (122921549), 122934982; soluble calcium-activated nucleotidase 1: CANT1 (122940305); ectonucleoside triphosphate diphosphohydrolase 4: ENTPD4 (122927398).
dGTP => dGMP. dGTP + H2O <=> dGMP + Diphosphate (R01855, EC 3.6.1.-). Catalysed by XTP/dITP diphosphohydrolase: ITPA (122943790).
dGMP <=> Deoxyguanosine. dGMP + H2O <=> Deoxyguanosine + Orthophosphate (R01968, EC 3.1.3.5). Catalysed by 5'-nucleotidase: NT5DC4, NT5C1A, 122935737, NT5C2, NT5M; 5'-nucleotidase: NT5E.
Deoxyguanosine <=> dGMP. ATP + Deoxyguanosine <=> ADP + dGMP (R01967, EC 2.7.1.113). Catalysed by deoxycitidine/deoxyadenosine/deoxyguanosine kinase: DCK, 122939815; deoxyguanosine kinase: 122925945.
N6-Succino-2-amino-2'-deoxyadenylate => dZMP. N6-Succino-2-amino-2'-deoxyadenylate <=> dZMP + Fumarate (R12851, EC 4.3.2.2). Catalysed by adenylosuccinate lyase: ADSL.
dZDP => dZTP. dZDP + ATP <=> dZTP + ADP (R12853, EC 2.7.4.6). Catalysed by nucleoside-diphosphate kinase: NME6, NME7, NME3, NME4, 122945674.
Deoxyguanosine <=> Guanine. Deoxyguanosine + Orthophosphate <=> Guanine + 2-Deoxy-D-ribose 1-phosphate (R01969, EC 2.4.2.1). Catalysed by purine-nucleoside phosphorylase: PNP, 122942346.
GTP => GDP. GTP + H2O <=> GDP + Orthophosphate (R00335, EC 3.6.1.5). Catalysed by apyrase: 122922116, ENTPD3, ENTPD1, ENTPD8, 122946629.
GTP => GMP. GTP + H2O <=> GMP + Diphosphate (R00426, EC 3.6.1.9). Catalysed by ectonucleotide pyrophosphatase/phosphodiesterase family member 1/3: ENPP3, ENPP1.
Guanosine 3',5'-bis(diphosphate) <=> GDP. Guanosine 3',5'-bis(diphosphate) + H2O <=> GDP + Diphosphate (R00336, EC 3.1.7.2). Catalysed by guanosine-3',5'-bis(diphosphate) 3'-pyrophosphohydrolase: HDDC3 (122927559).
GTP => 3',5'-Cyclic GMP. GTP <=> 3',5'-Cyclic GMP + Diphosphate (R00434, EC 4.6.1.1, 4.6.1.2). Catalysed by adenylate cyclase 1: ADCY1; adenylate cyclase 3: ADCY3; adenylate cyclase 4: ADCY4; adenylate cyclase 5: ADCY5; adenylate cyclase 6: ADCY6; adenylate cyclase 7: ADCY7; adenylate cyclase 9: ADCY9; guanylate cyclase soluble subunit alpha: GUCY1A2 (122930958), GUCY1A1 (122942517); guanylate cyclase soluble subunit beta: 122931363, 122935274, GUCY1B1 (122941524); heat-stable enterotoxin receptor: GUCY2C (122944173); guanylate cyclase 2F: GUCY2F (122919788), 122931345; atrial natriuretic peptide receptor 2: NPR2 (122924041), 122927542, 122944136.
3',5'-Cyclic GMP => GMP. 3',5'-Cyclic GMP + H2O <=> GMP (R01234, EC 3.1.4.17, 3.1.4.35). Catalysed by rod cGMP-specific 3',5'-cyclic phosphodiesterase subunit alpha: PDE6A (122926077); cGMP-inhibited 3',5'-cyclic phosphodiesterase B: PDE3B; dual 3',5'-cyclic-AMP and -GMP phosphodiesterase 11: PDE11A; calcium/calmodulin-dependent 3',5'-cyclic nucleotide phosphodiesterase: PDE1B, PDE1C, PDE1A; rod cGMP-specific 3',5'-cyclic phosphodiesterase subunit beta: PDE6B (122926693); cone cGMP-specific 3',5'-cyclic phosphodiesterase subunit alpha': PDE6C (122941156); retinal rod rhodopsin-sensitive cGMP 3',5'-cyclic phosphodiesterase subunit delta: PDE6D (122934731); retinal rod rhodopsin-sensitive cGMP 3',5'-cyclic phosphodiesterase subunit gamma: PDE6G (122941431); retinal cone rhodopsin-sensitive cGMP 3',5'-cyclic phosphodiesterase subunit gamma: 122943850; high affinity cGMP-specific 3',5'-cyclic phosphodiesterase 9: 122926196, PDE9A (122931834); cGMP-specific 3',5'-cyclic phosphodiesterase: PDE5A (122943404); cGMP-dependent 3',5'-cyclic phosphodiesterase: 122930589; cAMP and cAMP-inhibited cGMP 3',5'-cyclic phosphodiesterase 10: PDE10A; cGMP-inhibited 3',5'-cyclic phosphodiesterase A: PDE3A.
GTP => P1,P4-Bis(5'-guanosyl) tetraphosphate. P1,P4-Bis(5'-guanosyl) tetraphosphate + H2O <=> GTP + GMP (R01232, EC 3.6.1.17). Catalysed by bis(5'-nucleosidyl)-tetraphosphatase: NUDT2.
P1,P3-Bis(5'-adenosyl) triphosphate => ADP. P1,P3-Bis(5'-adenosyl) triphosphate + H2O <=> ADP + AMP (R00187, EC 3.6.1.29). Catalysed by bis(5'-adenosyl)-triphosphatase: FHIT (122943664); ectonucleotide pyrophosphatase/phosphodiesterase family member 4: 122934132, 122934533.
ITP => IDP. ITP + H2O <=> IDP + Orthophosphate (R00719, EC 3.6.1.5). Catalysed by apyrase: 122922116, ENTPD3, ENTPD1, ENTPD8, 122946629.
IDP <=> ITP. ATP + IDP <=> ADP + ITP (R00722, EC 2.7.4.6). Catalysed by nucleoside-diphosphate kinase: NME6, NME7, NME3, NME4, 122945674; adenylate/nucleoside-diphosphate kinase: AK9.
ITP => IMP. ITP + H2O <=> IMP + Diphosphate (R00720, EC 3.6.1.66). Catalysed by XTP/dITP diphosphohydrolase: ITPA.
IDP => IMP. IDP + H2O <=> IMP + Orthophosphate (R00961, EC 3.6.1.5, 3.6.1.6, 3.6.1.64). Catalysed by apyrase: 122922116, ENTPD3, ENTPD1, ENTPD8, 122946629; ectonucleoside triphosphate diphosphohydrolase 5/6: ENTPD5, 122934982; soluble calcium-activated nucleotidase 1: CANT1; ectonucleoside triphosphate diphosphohydrolase 4: ENTPD4; U8 snoRNA-decapping enzyme: 122946138.
ADP-ribose => D-Ribose 5-phosphate. ADP-ribose + H2O <=> AMP + D-Ribose 5-phosphate (R01054, EC 3.6.1.13, 3.6.1.53). Catalysed by manganese-dependent ADP-ribose/CDP-alcohol diphosphatase: 122924105, 122931349; ADP-ribose diphosphatase / 8-oxo-dGDP phosphatase / ADP-D-ribose pyrophosphorylase: NUDT5 (122925390); ADP-ribose diphosphatase: NUDT9 (122945096).
alpha-D-Ribose 1-phosphate <=> D-Ribose 5-phosphate (R01057, EC 5.4.2.2, 5.4.2.7). Catalysed by phosphoglucomutase: PGM1 (122943186); phosphoglucomutase / phosphopentomutase: PGM2 (122940194).
P1,P4-Bis(5'-xanthosyl) tetraphosphate => XTP. P1,P4-Bis(5'-xanthosyl) tetraphosphate + H2O <=> XTP + Xanthosine 5'-phosphate (R02805, EC 3.6.1.17). Catalysed by bis(5'-nucleosidyl)-tetraphosphatase: NUDT2.
XTP => Xanthosine 5'-phosphate. XTP + H2O <=> Xanthosine 5'-phosphate + Diphosphate (R02720, EC 3.6.1.66). Catalysed by XTP/dITP diphosphohydrolase: ITPA.
dIDP <=> dITP. ATP + dIDP <=> ADP + dITP (R03530, EC 2.7.4.6). Catalysed by nucleoside-diphosphate kinase: NME6, NME7, NME3, NME4, 122945674; adenylate/nucleoside-diphosphate kinase: AK9.
dITP => 2'-Deoxyinosine 5'-phosphate. dITP + H2O <=> 2'-Deoxyinosine 5'-phosphate + Diphosphate (R03531, EC 3.6.1.66). Catalysed by XTP/dITP diphosphohydrolase: ITPA.
dIDP => 2'-Deoxyinosine 5'-phosphate. dIDP + H2O <=> 2'-Deoxyinosine 5'-phosphate + Orthophosphate (R10235, EC 3.6.1.64). Catalysed by U8 snoRNA-decapping enzyme: 122946138.
Sulfate => Adenylyl sulfate. ATP + Sulfate <=> Diphosphate + Adenylyl sulfate (R00529, EC 2.7.7.4). Catalysed by 3'-phosphoadenosine 5'-phosphosulfate synthase: PAPSS2 (122940848), PAPSS1 (122943396).
Adenylyl sulfate => 3'-Phosphoadenylyl sulfate. ATP + Adenylyl sulfate <=> ADP + 3'-Phosphoadenylyl sulfate (R00509, EC 2.7.1.25). Catalysed by 3'-phosphoadenosine 5'-phosphosulfate synthase: PAPSS2, PAPSS1.

The pathway described above: Purine metabolism - Bufo gargarizans (Asiatic toad)
KEGG pathway bgar00230
Class: Metabolism > Nucleotide metabolism

## Modules complete in this genome
De novo purine biosynthesis, PRPP + glutamine => IMP (M00048)
Adenine ribonucleotide biosynthesis, IMP => ADP,ATP (M00049)
Deoxyribonucleotide biosynthesis, ADP/GDP/CDP/UDP => dATP/dGTP/dCTP/dUTP (M00053)
PRPP biosynthesis, ribose-5P => PRPP (M00005)
Guanine ribonucleotide degradation, GMP => Urate (M00959)
Adenine ribonucleotide degradation, AMP => Urate (M00958)
